Lipoprotein biosynthesis (signal peptide cleavage) in Shimazuella alba

Class: Protein modification. Proteins placed by automatic annotation (unreviewed entries).

Other members. Genes: lspA (GSM42_06700, A0A6I4VSL5)
